A KEGG organism pathway
Organism: Bosea vaviloviae (Prokaryotes > Bacteria > Alphaproteobacteria > Allobosea)
The steps and any description are KEGG's general ones. This genome's genes are matched to them by orthology.

Reactions
  3-Cresol => 2,3-Dihydroxytoluene. 3-Cresol + Oxygen + NADPH + H+ <=> 2,3-Dihydroxytoluene + NADP+ + H2O (R03566, EC 1.14.13.7). Catalysed by phenol 2-monooxygenase (NADPH): BHK69_13245.
  4-Methylcatechol => 3-Methyl-cis,cis-hexadienedioate. 4-Methylcatechol + Oxygen <=> 3-Methyl-cis,cis-hexadienedioate (R05299, EC 1.13.11.1). Catalysed by catechol 1,2-dioxygenase: BHK69_29785, BHK69_05675.
  3-Methyl-cis,cis-hexadienedioate => 4-Methylmuconolactone. 4-Methylmuconolactone <=> 3-Methyl-cis,cis-hexadienedioate (R05300, EC 5.5.1.1). Catalysed by muconate cycloisomerase: BHK69_07085.
  3-Methyl-cis,cis-hexadienedioate <=> 3-Methylmuconolactone (R09229, EC 5.5.1.1). Catalysed by muconate cycloisomerase: BHK69_07085.
  3-Chloro-2-methyldienelactone => 3-Chloro-2-methylmaleylacetate. 3-Chloro-2-methyldienelactone + H2O <=> 3-Chloro-2-methylmaleylacetate (R09220, EC 3.1.1.45). Catalysed by carboxymethylenebutenolidase: BHK69_17380, BHK69_22080.
  2-Chloro-5-methyl-cis-dienelactone => 2-Chloro-5-methylmaleylacetate. 2-Chloro-5-methyl-cis-dienelactone + H2O <=> 2-Chloro-5-methylmaleylacetate (R09222, EC 3.1.1.45). Catalysed by carboxymethylenebutenolidase: BHK69_17380, BHK69_22080.
  2-Chloro-5-methylmaleylacetate => 5-Methylmaleylacetate. 2-Chloro-5-methylmaleylacetate + NADH + H+ <=> 5-Methylmaleylacetate + NAD+ + Hydrochloric acid (R09223, EC 1.3.1.32). Catalysed by maleylacetate reductase: BHK69_29705.
  5-Methylmaleylacetate => 2-Methyl-3-oxoadipate. 5-Methylmaleylacetate + NADH + H+ <=> 2-Methyl-3-oxoadipate + NAD+ (R09224, EC 1.3.1.32). Catalysed by maleylacetate reductase: BHK69_29705.

This pathway is Toluene degradation - Bosea vaviloviae.
KEGG pathway bvv00623
Class: Metabolism > Xenobiotics biodegradation and metabolism
